RNA biosynthesis > transcriptional regulation > B3  transcription factor superfamily > transcription factor (REM)
Actinidia chinensis, MapMan bin assignment (PLAZA 5.0)

Identifier: 15.5.5.2
Parent bin: RNA biosynthesis > transcriptional regulation > B3  transcription factor superfamily

Genes assigned to this bin (23):
- Actinidia00449
- Actinidia00478
- Actinidia06436
- Actinidia09441
- Actinidia12055
- Actinidia12959
- Actinidia12967
- Actinidia12970
- Actinidia15278
- Actinidia17862
- Actinidia17866
- Actinidia20408
- Actinidia22588
- Actinidia23080
- Actinidia23830
- Actinidia27928
- Actinidia27929
- Actinidia27953
- Actinidia29867
- Actinidia31709
- Actinidia36499
- Actinidia38035
- Actinidia38054
